L-serine biosynthesis in Mycolicibacterium austroafricanum

Class: Amino-acid biosynthesis. Proteins placed by automatic annotation (unreviewed entries).

Sub-pathway: L-serine from 3-phospho-D-glycerate
Step 1 of 3: phosphoglycerate dehydrogenase (EC 1.1.1.95); 2-oxoglutarate reductase (EC 1.1.1.399). Genes: serA_2 (AELLOGFF_05924, A0A5S9R7X9)
  (2R)-3-phosphoglycerate + NAD(+) = 3-phosphooxypyruvate + NADH + H(+) [RHEA:12641]
  (R)-2-hydroxyglutarate + NAD(+) = 2-oxoglutarate + NADH + H(+) [RHEA:49612]
Step 2 of 3: phosphoserine transaminase (EC 2.6.1.52). Genes: serC (AELLOGFF_03804, A0A5S9QB40)
  O-phospho-L-serine + 2-oxoglutarate = 3-phosphooxypyruvate + L-glutamate [RHEA:14329]
  4-(phosphooxy)-L-threonine + 2-oxoglutarate = (R)-3-hydroxy-2-oxo-4-phosphooxybutanoate + L-glutamate [RHEA:16573]
Step 3 of 3: phosphoserine phosphatase (EC 3.1.3.3). Genes: serB2 (AELLOGFF_04993, A0A5S9R2W7)
  O-phospho-D-serine + H2O = D-serine + phosphate [RHEA:24873]
  O-phospho-L-serine + H2O = L-serine + phosphate [RHEA:21208]
